Serotonin biosynthesis in Picathartes gymnocephalus

Class: Aromatic compound metabolism. Proteins placed by automatic annotation (unreviewed entries).

Sub-pathway: serotonin from L-tryptophan
Step 1 of 2: tryptophan 5-monooxygenase (EC 1.14.16.4). Genes: Tph2 (PICGYM_R07921, A0A851ASP7), Tph1 (PICGYM_R02149, A0A851AWU2)
  (6R)-L-erythro-5,6,7,8-tetrahydrobiopterin + L-tryptophan + O2 = 5-hydroxy-L-tryptophan + (4aS,6R)-4a-hydroxy-L-erythro-5,6,7,8-tetrahydrobiopterin [RHEA:16709]
